L-lysine biosynthesis via DAP pathway in Fusarium circinatum

Class: Amino-acid biosynthesis. Proteins placed by automatic annotation (unreviewed entries).

Sub-pathway: (S)-tetrahydrodipicolinate from L-aspartate
Step 2 of 4: aspartate-semialdehyde dehydrogenase (EC 1.2.1.11). Genes: FCIRC_2706 (A0A8H5UFE1)
  L-aspartate 4-semialdehyde + phosphate + NADP(+) = 4-phospho-L-aspartate + NADPH + H(+) [RHEA:24284]
